Organism: Pseudomonas fluorescens SBW25
Source: PFLU216595Cyc 22.5 (computationally predicted pathway/genome database)

Reaction steps:
1. an agarose + n H2O => n neoagaro-oligosaccharide (EC 3.2.1.81)
   enzyme: beta-agarase, encoded by PFLU_RS06545
2. a neoagaro-oligosaccharide + n H2O => 3,6-anhydro-α-L-galactopyranose + n agarobiose + D-galactopyranose (EC 3.2.1.159)
   no enzyme is linked to this step in the database

Genes (1): PFLU_RS06545

The pathway described above is: agarose degradation

Identifier: PWY-6816
Pathway class: Polysaccharide Degradation
Evidence: computational
